# Protein biosynthesis > translation initiation > Pre-Initiation Complex (PIC) module > eIF3 mRNA-to-PIC binding complex > component eIF3d

Organism: Utricularia gibba
Source: MapMan bin assignment (PLAZA 5.0)

Genes assigned to this bin (2):
- unitig_22.g5701
- unitig_8.g3643

Identifier: 17.4.1.3.4
Parent bin: Protein biosynthesis > translation initiation > Pre-Initiation Complex (PIC) module > eIF3 mRNA-to-PIC binding complex
